Tetrahydrofolate biosynthesis in Botrytis galanthina

Class: Cofactor biosynthesis. Proteins placed by automatic annotation (unreviewed entries).

Sub-pathway: 4-aminobenzoate from chorismate
Step 1 of 2: aminodeoxychorismate synthase (EC 2.6.1.85). Genes: BGAL_0146g00110 (A0A4S8R366)
  chorismate + L-glutamine = 4-amino-4-deoxychorismate + L-glutamate [RHEA:11672]

Sub-pathway: 7,8-dihydrofolate from 2-amino-4-hydroxy-6-hydroxymethyl-7,8-dihydropteridine diphosphate and 4-aminobenzoate
Step 1 of 2: dihydropteroate synthase (EC 2.5.1.15); 2-amino-4-hydroxy-6-hydroxymethyldihydropteridine diphosphokinase (EC 2.7.6.3); dihydroneopterin aldolase (EC 4.1.2.25). Genes: BGAL_0380g00090 (A0A4S8R0A1)
  (7,8-dihydropterin-6-yl)methyl diphosphate + 4-aminobenzoate = 7,8-dihydropteroate + diphosphate [RHEA:19949]
  6-hydroxymethyl-7,8-dihydropterin + ATP = (7,8-dihydropterin-6-yl)methyl diphosphate + AMP + H(+) [RHEA:11412]
  7,8-dihydroneopterin = 6-hydroxymethyl-7,8-dihydropterin + glycolaldehyde [RHEA:10540]
